Pathway: Purine metabolism - Hymenobacter swuensis
KEGG pathway hsw00230
Organism: Hymenobacter swuensis (Prokaryotes > Bacteria > Bacteroidota > Hymenobacter)
Derived from the reference map by orthology, which does not show that the pathway is active here.
Class: Metabolism > Nucleotide metabolism

De novo purine biosynthesis, PRPP + glutamine => IMP (module M00048, complete in this genome)
1. 5-Phospho-alpha-D-ribose 1-diphosphate + L-Glutamine => 5-Phosphoribosylamine. 5-Phosphoribosylamine + Diphosphate + L-Glutamate <=> L-Glutamine + 5-Phospho-alpha-D-ribose 1-diphosphate + H2O (R01072, EC 2.4.2.14). Catalysed by amidophosphoribosyltransferase: Hsw_3814.
2. 5-Phosphoribosylamine => 5'-Phosphoribosylglycinamide. ATP + 5-Phosphoribosylamine + Glycine <=> ADP + Orthophosphate + 5'-Phosphoribosylglycinamide (R04144, EC 6.3.4.13). Catalysed by phosphoribosylamine---glycine ligase: Hsw_3816.
3. 5'-Phosphoribosylglycinamide => 5'-Phosphoribosyl-N-formylglycinamide. 10-Formyltetrahydrofolate + 5'-Phosphoribosylglycinamide <=> Tetrahydrofolate + 5'-Phosphoribosyl-N-formylglycinamide (R04325, EC 2.1.2.2). Catalysed by phosphoribosylglycinamide formyltransferase 1: Hsw_3815.
4. 5'-Phosphoribosyl-N-formylglycinamide => 2-(Formamido)-N1-(5'-phosphoribosyl)acetamidine. ATP + 5'-Phosphoribosyl-N-formylglycinamide + L-Glutamine + H2O <=> ADP + Orthophosphate + 2-(Formamido)-N1-(5'-phosphoribosyl)acetamidine + L-Glutamate (R04463, EC 6.3.5.3). Catalysed by phosphoribosylformylglycinamidine synthase subunit PurQ / glutaminase: Hsw_3819; phosphoribosylformylglycinamidine synthase subunit PurSL: Hsw_3820.
5. 2-(Formamido)-N1-(5'-phosphoribosyl)acetamidine => Aminoimidazole ribotide. ATP + 2-(Formamido)-N1-(5'-phosphoribosyl)acetamidine <=> ADP + Orthophosphate + Aminoimidazole ribotide (R04208, EC 6.3.3.1). Catalysed by phosphoribosylformylglycinamidine cyclo-ligase: Hsw_3813.
6. Aminoimidazole ribotide => 5-Carboxyamino-1-(5-phospho-D-ribosyl)imidazole. ATP + Aminoimidazole ribotide + HCO3- <=> ADP + Orthophosphate + 5-Carboxyamino-1-(5-phospho-D-ribosyl)imidazole (R07404, EC 6.3.4.18). Catalysed by 5-(carboxyamino)imidazole ribonucleotide synthase: Hsw_2136.
7. 5-Carboxyamino-1-(5-phospho-D-ribosyl)imidazole <=> 1-(5-Phospho-D-ribosyl)-5-amino-4-imidazolecarboxylate (R07405, EC 5.4.99.18). Catalysed by 5-(carboxyamino)imidazole ribonucleotide mutase: Hsw_1059, Hsw_2135.
8. 1-(5-Phospho-D-ribosyl)-5-amino-4-imidazolecarboxylate <=> 1-(5'-Phosphoribosyl)-5-amino-4-(N-succinocarboxamide)-imidazole. ATP + 1-(5-Phospho-D-ribosyl)-5-amino-4-imidazolecarboxylate + L-Aspartate <=> ADP + Orthophosphate + 1-(5'-Phosphoribosyl)-5-amino-4-(N-succinocarboxamide)-imidazole (R04591, EC 6.3.2.6). Catalysed by phosphoribosylaminoimidazole-succinocarboxamide synthase: Hsw_3818.
9. 1-(5'-Phosphoribosyl)-5-amino-4-(N-succinocarboxamide)-imidazole <=> 1-(5'-Phosphoribosyl)-5-amino-4-imidazolecarboxamide. 1-(5'-Phosphoribosyl)-5-amino-4-(N-succinocarboxamide)-imidazole <=> Fumarate + 1-(5'-Phosphoribosyl)-5-amino-4-imidazolecarboxamide (R04559, EC 4.3.2.2). Catalysed by adenylosuccinate lyase: Hsw_3018.
10. 1-(5'-Phosphoribosyl)-5-amino-4-imidazolecarboxamide => 1-(5'-Phosphoribosyl)-5-formamido-4-imidazolecarboxamide. 10-Formyltetrahydrofolate + 1-(5'-Phosphoribosyl)-5-amino-4-imidazolecarboxamide <=> Tetrahydrofolate + 1-(5'-Phosphoribosyl)-5-formamido-4-imidazolecarboxamide (R04560, EC 2.1.2.3). Catalysed by phosphoribosylaminoimidazolecarboxamide formyltransferase / IMP cyclohydrolase: Hsw_0492.
11. 1-(5'-Phosphoribosyl)-5-formamido-4-imidazolecarboxamide <=> IMP. IMP + H2O <=> 1-(5'-Phosphoribosyl)-5-formamido-4-imidazolecarboxamide (R01127, EC 3.5.4.10). Catalysed by phosphoribosylaminoimidazolecarboxamide formyltransferase / IMP cyclohydrolase: Hsw_0492.

Guanine ribonucleotide biosynthesis, IMP => GDP,GTP (module M00050, complete in this genome)
1. IMP => Xanthosine 5'-phosphate. IMP + NAD+ + H2O <=> Xanthosine 5'-phosphate + NADH + H+ (R01130, EC 1.1.1.205). Catalysed by IMP dehydrogenase: Hsw_3491.
2. Xanthosine 5'-phosphate => GMP. ATP + Xanthosine 5'-phosphate + Ammonia <=> AMP + Diphosphate + GMP (R01230, EC 6.3.5.2). Catalysed by GMP synthase (glutamine-hydrolysing): Hsw_1625. Alternatively: ATP + Xanthosine 5'-phosphate + L-Glutamine + H2O <=> AMP + Diphosphate + GMP + L-Glutamate (R01231, EC 6.3.5.2). Catalysed by GMP synthase (glutamine-hydrolysing): Hsw_1625.
3. GMP <=> GDP. ATP + GMP <=> ADP + GDP (R00332, EC 2.7.4.8). Catalysed by guanylate kinase: Hsw_3627.
4. GDP <=> GTP. ATP + GDP <=> ADP + GTP (R00330, EC 2.7.4.6). Catalysed by nucleoside-diphosphate kinase: Hsw_0511.

Adenine ribonucleotide biosynthesis, IMP => ADP,ATP (module M00049, complete in this genome)
1. IMP => N6-(1,2-Dicarboxyethyl)-AMP. GTP + IMP + L-Aspartate <=> GDP + Orthophosphate + N6-(1,2-Dicarboxyethyl)-AMP (R01135, EC 6.3.4.4). Catalysed by adenylosuccinate synthase: Hsw_3027, Hsw_4088.
2. N6-(1,2-Dicarboxyethyl)-AMP => AMP. N6-(1,2-Dicarboxyethyl)-AMP <=> Fumarate + AMP (R01083, EC 4.3.2.2). Catalysed by adenylosuccinate lyase: Hsw_3018.
3. AMP <=> ADP. ATP + AMP <=> 2 ADP (R00127, EC 2.7.4.3). Catalysed by adenylate kinase: Hsw_0830.
4. ADP <=> ATP. ATP + NDP <=> ADP + Nucleoside triphosphate (R00331, EC 2.7.4.6). Catalysed by nucleoside-diphosphate kinase: Hsw_0511.

Deoxyribonucleotide biosynthesis, ADP/GDP/CDP/UDP => dATP/dGTP/dCTP/dUTP (module M00053, complete in this genome)
1. ADP => dADP. dADP + Thioredoxin disulfide + H2O <=> Thioredoxin + ADP (R02017, EC 1.17.4.1). Catalysed by ribonucleoside-diphosphate reductase alpha chain: Hsw_0068; ribonucleoside-diphosphate reductase beta chain: Hsw_0072.
2. dADP <=> dATP. ATP + dADP <=> ADP + dATP (R01137, EC 2.7.4.6). Catalysed by nucleoside-diphosphate kinase: Hsw_0511.
3. New starting compound: GDP => dGDP. dGDP + Thioredoxin disulfide + H2O <=> GDP + Thioredoxin (R02019, EC 1.17.4.1). Catalysed by ribonucleoside-diphosphate reductase alpha chain: Hsw_0068; ribonucleoside-diphosphate reductase beta chain: Hsw_0072.
4. dGDP <=> dGTP. ATP + dGDP <=> ADP + dGTP (R01857, EC 2.7.4.6). Catalysed by nucleoside-diphosphate kinase: Hsw_0511.
5. New starting compound: CDP => dCDP. dCDP + Thioredoxin disulfide + H2O <=> Thioredoxin + CDP (R02024, EC 1.17.4.1). Catalysed by ribonucleoside-diphosphate reductase alpha chain: Hsw_0068; ribonucleoside-diphosphate reductase beta chain: Hsw_0072.
6. dCDP => dCTP. ATP + dCDP <=> ADP + dCTP (R02326, EC 2.7.4.6). Catalysed by nucleoside-diphosphate kinase: Hsw_0511.
7. New starting compound: UDP => dUDP. dUDP + Thioredoxin disulfide + H2O <=> Thioredoxin + UDP (R02018, EC 1.17.4.1). Catalysed by ribonucleoside-diphosphate reductase alpha chain: Hsw_0068; ribonucleoside-diphosphate reductase beta chain: Hsw_0072.
8. dUDP => dUTP. ATP + dUDP <=> ADP + dUTP (R02331, EC 2.7.4.6). Catalysed by nucleoside-diphosphate kinase: Hsw_0511.

Guanine ribonucleotide degradation, GMP => Urate (module M00959, complete in this genome)
1. GMP => Guanosine. GMP + H2O <=> Guanosine + Orthophosphate (R01227, EC 3.1.3.5). Catalysed by 5'-nucleotidase: Hsw_3185; 5'/3'-nucleotidase: Hsw_1976.
2. Guanosine <=> Guanine. Guanosine + Orthophosphate <=> Guanine + alpha-D-Ribose 1-phosphate (R02147, EC 2.4.2.1). Catalysed by purine-nucleoside phosphorylase: Hsw_1103.
3. Guanine => Xanthine. Guanine + H2O <=> Xanthine + Ammonia (R01676, EC 3.5.4.3). Catalysed by guanine deaminase: Hsw_2718.
4. Xanthine => Urate. Xanthine + NAD+ + H2O <=> Urate + NADH + H+ (R02103, EC 1.17.1.4). Catalysed by xanthine dehydrogenase YagR molybdenum-binding subunit: Hsw_0884, Hsw_1466, Hsw_1707; xanthine dehydrogenase YagS FAD-binding subunit: Hsw_1465, Hsw_1706; xanthine dehydrogenase small subunit: Hsw_0773; xanthine dehydrogenase large subunit: Hsw_0771; xanthine dehydrogenase YagT iron-sulfur-binding subunit: Hsw_1464, Hsw_1705.

Adenine ribonucleotide degradation, AMP => Urate (module M00958, partly present)
1. AMP => IMP. Reaction R00181. No gene is listed for this step.
2. IMP => Inosine. IMP + H2O <=> Inosine + Orthophosphate (R01126, EC 3.1.3.5). Catalysed by 5'-nucleotidase: Hsw_3185; 5'/3'-nucleotidase: Hsw_1976.
3. From the substrate of step 1: AMP => Adenosine. AMP + H2O <=> Adenosine + Orthophosphate (R00183, EC 3.1.3.5). Catalysed by 5'-nucleotidase: Hsw_3185; 5'/3'-nucleotidase: Hsw_1976.
4. Adenosine => Inosine. Reaction R01560. No gene is listed for this step.
5. Inosine <=> Hypoxanthine. Inosine + Orthophosphate <=> Hypoxanthine + alpha-D-Ribose 1-phosphate (R01863, EC 2.4.2.1). Catalysed by purine-nucleoside phosphorylase: Hsw_1103.
6. Hypoxanthine => Xanthine. Hypoxanthine + NAD+ + H2O <=> Xanthine + NADH + H+ (R01768, EC 1.17.1.4). Catalysed by xanthine dehydrogenase YagR molybdenum-binding subunit: Hsw_0884, Hsw_1466, Hsw_1707; xanthine dehydrogenase YagS FAD-binding subunit: Hsw_1465, Hsw_1706; xanthine dehydrogenase small subunit: Hsw_0773; xanthine dehydrogenase large subunit: Hsw_0771; xanthine dehydrogenase YagT iron-sulfur-binding subunit: Hsw_1464, Hsw_1705.
7. Xanthine => Urate. Reaction R02103 (Hsw_0884, Hsw_1466, Hsw_1707, Hsw_1465, Hsw_1706, Hsw_0773, Hsw_0771, Hsw_1464, Hsw_1705), as in step 4 of module M00959.

Purine degradation, xanthine => urea (module M00546, partly present)
1. Xanthine => Urate. Reaction R02103 (Hsw_0884, Hsw_1466, Hsw_1707, Hsw_1465, Hsw_1706, Hsw_0773, Hsw_0771, Hsw_1464, Hsw_1705), as in step 4 of module M00959.
2. Urate => 5-Hydroxyisourate. Reaction R02106 or R09514. No gene is listed for this step.
3. 5-Hydroxyisourate => 5-Hydroxy-2-oxo-4-ureido-2,5-dihydro-1H-imidazole-5-carboxylate. 5-Hydroxyisourate + H2O <=> 5-Hydroxy-2-oxo-4-ureido-2,5-dihydro-1H-imidazole-5-carboxylate (R06601, EC 3.5.2.17). Catalysed by 5-hydroxyisourate hydrolase: Hsw_2653.
4. 5-Hydroxy-2-oxo-4-ureido-2,5-dihydro-1H-imidazole-5-carboxylate => (S)-Allantoin. 5-Hydroxy-2-oxo-4-ureido-2,5-dihydro-1H-imidazole-5-carboxylate <=> (S)-Allantoin + CO2 (R06604, EC 4.1.1.97). Catalysed by 2-oxo-4-hydroxy-4-carboxy-5-ureidoimidazoline decarboxylase: Hsw_2654.
5. (S)-Allantoin <=> Allantoate. (S)-Allantoin + H2O <=> Allantoate (R02425, EC 3.5.2.5). Catalysed by allantoinase: Hsw_2657.
6. Allantoate <=> Urea. Reaction R02422. No gene is listed for this step.

Further reactions
  D-Ribose 5-phosphate => 5-Phospho-alpha-D-ribose 1-diphosphate. ATP + D-Ribose 5-phosphate <=> AMP + 5-Phospho-alpha-D-ribose 1-diphosphate (R01049, EC 2.7.6.1). Catalysed by ribose-phosphate pyrophosphokinase: Hsw_0724.
  AMP => Adenine. AMP + H2O <=> Adenine + D-Ribose 5-phosphate (R00182, EC 3.2.2.4). Catalysed by AMP nucleosidase: Hsw_1476.
  Adenine => Hypoxanthine. Adenine + H2O <=> Hypoxanthine + Ammonia (R01244, EC 3.5.4.2). Catalysed by adenine deaminase: Hsw_0650.
  Hypoxanthine => IMP. IMP + Diphosphate <=> Hypoxanthine + 5-Phospho-alpha-D-ribose 1-diphosphate (R01132, EC 2.4.2.8). Catalysed by hypoxanthine phosphoribosyltransferase: Hsw_0829.
  Adenine <=> Deoxyadenosine. Deoxyadenosine + Orthophosphate <=> Adenine + 2-Deoxy-D-ribose 1-phosphate (R02557, EC 2.4.2.1). Catalysed by purine-nucleoside phosphorylase: Hsw_1103.
  Deoxyadenosine => dAMP. ATP + Deoxyadenosine <=> ADP + dAMP (R02089, EC 2.7.1.76). Catalysed by deoxyadenosine/deoxycytidine kinase: Hsw_0956.
  dAMP <=> dADP. ATP + dAMP <=> ADP + dADP (R01547, EC 2.7.4.3). Catalysed by adenylate kinase: Hsw_0830.
  dAMP <=> Deoxyadenosine. dAMP + H2O <=> Deoxyadenosine + Orthophosphate (R02088, EC 3.1.3.5). Catalysed by 5'-nucleotidase: Hsw_3185; 5'/3'-nucleotidase: Hsw_1976.
  Deoxyinosine <=> Hypoxanthine. Deoxyinosine + Orthophosphate <=> Hypoxanthine + 2-Deoxy-D-ribose 1-phosphate (R02748, EC 2.4.2.1). Catalysed by purine-nucleoside phosphorylase: Hsw_1103.
  Adenosine <=> Adenine. Adenosine + Orthophosphate <=> Adenine + alpha-D-Ribose 1-phosphate (R01561, EC 2.4.2.1). Catalysed by purine-nucleoside phosphorylase: Hsw_1103.
  Xanthine => Xanthosine 5'-phosphate. Xanthosine 5'-phosphate + Diphosphate <=> Xanthine + 5-Phospho-alpha-D-ribose 1-diphosphate (R02142, EC 2.4.2.8). Catalysed by hypoxanthine phosphoribosyltransferase: Hsw_0829.
  Xanthosine 5'-phosphate => Xanthosine. Xanthosine 5'-phosphate + H2O <=> Xanthosine + Orthophosphate (R02719, EC 3.1.3.5). Catalysed by 5'-nucleotidase: Hsw_3185; 5'/3'-nucleotidase: Hsw_1976.
  Xanthosine <=> Xanthine. Xanthosine + Orthophosphate <=> Xanthine + alpha-D-Ribose 1-phosphate (R02297, EC 2.4.2.1). Catalysed by purine-nucleoside phosphorylase: Hsw_1103.
  Allantoate => (S)-Ureidoglycine. Allantoate + H2O <=> (S)-Ureidoglycine + Ammonia + CO2 (R02423, EC 3.5.3.9). Catalysed by allantoate deiminase: Hsw_2656.
  (S)-Ureidoglycine => (S)-Ureidoglycolate. (S)-Ureidoglycine + H2O <=> (S)-Ureidoglycolate + Ammonia (R05554, EC 3.5.3.26). Catalysed by (S)-ureidoglycine aminohydrolase: Hsw_2655.
  Urea => HCO3- + Ammonia. Urea + 2 H2O <=> HCO3- + 2 Ammonia (R13420, EC 3.5.1.5). Catalysed by urease subunit alpha: Hsw_0556; urease subunit gamma/beta: Hsw_0554.
  ATP => 3',5'-Cyclic AMP. ATP <=> 3',5'-Cyclic AMP + Diphosphate (R00089, EC 4.6.1.1). Catalysed by adenylate cyclase: Hsw_0780.
  3',5'-Cyclic AMP => AMP. 3',5'-Cyclic AMP + H2O <=> AMP (R00191, EC 3.1.4.53). Catalysed by 3',5'-cyclic-AMP phosphodiesterase: Hsw_4158, Hsw_4160.
  Guanine => GMP. GMP + Diphosphate <=> Guanine + 5-Phospho-alpha-D-ribose 1-diphosphate (R01229, EC 2.4.2.8). Catalysed by hypoxanthine phosphoribosyltransferase: Hsw_0829.
  dGTP => dGMP. dGTP + H2O <=> dGMP + Diphosphate (R01855, EC 3.6.1.-). Catalysed by XTP/dITP diphosphohydrolase: Hsw_3448.
  dGMP <=> Deoxyguanosine. dGMP + H2O <=> Deoxyguanosine + Orthophosphate (R01968, EC 3.1.3.5). Catalysed by 5'-nucleotidase: Hsw_3185; 5'/3'-nucleotidase: Hsw_1976.
  dGMP <=> dGDP. ATP + dGMP <=> ADP + dGDP (R02090, EC 2.7.4.8). Catalysed by guanylate kinase: Hsw_3627.
  N6-Succino-2-amino-2'-deoxyadenylate => dZMP. N6-Succino-2-amino-2'-deoxyadenylate <=> dZMP + Fumarate (R12851, EC 4.3.2.2). Catalysed by adenylosuccinate lyase: Hsw_3018.
  dZMP => dZDP. dZMP + ATP <=> dZDP + ADP (R12852, EC 2.7.4.8). Catalysed by guanylate kinase: Hsw_3627.
  dZDP => dZTP. dZDP + ATP <=> dZTP + ADP (R12853, EC 2.7.4.6). Catalysed by nucleoside-diphosphate kinase: Hsw_0511.
  Deoxyguanosine <=> Guanine. Deoxyguanosine + Orthophosphate <=> Guanine + 2-Deoxy-D-ribose 1-phosphate (R01969, EC 2.4.2.1). Catalysed by purine-nucleoside phosphorylase: Hsw_1103.
  dGTP => Deoxyguanosine. dGTP + H2O <=> Deoxyguanosine + Triphosphate (R01856, EC 3.1.5.1). Catalysed by dGTPase: Hsw_2722.
  GTP => Guanosine 3'-diphosphate 5'-triphosphate. ATP + GTP <=> AMP + Guanosine 3'-diphosphate 5'-triphosphate (R00429, EC 2.7.6.5). Catalysed by GTP diphosphokinase / guanosine-3',5'-bis(diphosphate) 3'-diphosphatase: Hsw_3030.
  Guanosine 3'-diphosphate 5'-triphosphate <=> Guanosine 3',5'-bis(diphosphate). Guanosine 3'-diphosphate 5'-triphosphate + H2O <=> Guanosine 3',5'-bis(diphosphate) + Orthophosphate (R03409, EC 3.6.1.11, 3.6.1.40). Catalysed by exopolyphosphatase / guanosine-5'-triphosphate,3'-diphosphate pyrophosphatase: Hsw_2628, Hsw_3557.
  Guanosine 3',5'-bis(diphosphate) <=> GDP. Guanosine 3',5'-bis(diphosphate) + H2O <=> GDP + Diphosphate (R00336, EC 3.1.7.2). Catalysed by GTP diphosphokinase / guanosine-3',5'-bis(diphosphate) 3'-diphosphatase: Hsw_3030.
  GTP => 3',5'-Cyclic GMP. GTP <=> 3',5'-Cyclic GMP + Diphosphate (R00434, EC 4.6.1.1). Catalysed by adenylate cyclase: Hsw_0780.
  IDP <=> ITP. ATP + IDP <=> ADP + ITP (R00722, EC 2.7.4.6). Catalysed by nucleoside-diphosphate kinase: Hsw_0511.
  ITP => IMP. ITP + H2O <=> IMP + Diphosphate (R00720, EC 3.6.1.66). Catalysed by XTP/dITP diphosphohydrolase: Hsw_3448.
  alpha-D-Ribose 1-phosphate <=> D-Ribose 5-phosphate (R01057, EC 5.4.2.2). Catalysed by phosphoglucomutase: Hsw_2872.
  XTP => Xanthosine 5'-phosphate. XTP + H2O <=> Xanthosine 5'-phosphate + Diphosphate (R02720, EC 3.6.1.66). Catalysed by XTP/dITP diphosphohydrolase: Hsw_3448.
  dIDP <=> dITP. ATP + dIDP <=> ADP + dITP (R03530, EC 2.7.4.6). Catalysed by nucleoside-diphosphate kinase: Hsw_0511.
  dITP => 2'-Deoxyinosine 5'-phosphate. dITP + H2O <=> 2'-Deoxyinosine 5'-phosphate + Diphosphate (R03531, EC 3.6.1.66). Catalysed by XTP/dITP diphosphohydrolase: Hsw_3448.
  3'-AMP => Adenosine. 3'-AMP + H2O <=> Adenosine + Orthophosphate (R01562, EC 3.1.3.6). Catalysed by 5'/3'-nucleotidase: Hsw_1976.
  Guanosine 3'-phosphate => Guanosine. Guanosine 3'-phosphate + H2O <=> Guanosine + Orthophosphate (R02148, EC 3.1.3.6). Catalysed by 5'/3'-nucleotidase: Hsw_1976.
  Sulfate => Adenylyl sulfate. ATP + Sulfate <=> Diphosphate + Adenylyl sulfate (R00529, EC 2.7.7.4). Catalysed by sulfate adenylyltransferase subunit 1: Hsw_1646; sulfate adenylyltransferase subunit 2: Hsw_1647.

Compounds on the reference map, across all species
ATP; ADP; CO2; Ammonia; AMP; GDP; Glycine; DNA; GTP; RNA; Glyoxylate; 3'-Phosphoadenylyl sulfate; Adenosine 3',5'-bisphosphate; Sulfate; L-Glutamine; ITP; Urea; IDP; D-Ribose 5-phosphate; 5-Phospho-alpha-D-ribose 1-diphosphate; IMP; dATP; GMP; Adenine; Carbamoyl phosphate; dADP; Oxalate; Adenosine; Adenylyl sulfate; Guanine; Hypoxanthine; dGTP; HCO3-; Inosine; ADP-ribose; Deoxyguanosine; dAMP; dGDP; dGMP; Urate; Xanthine; Guanosine; Allantoate; Deoxyadenosine; 3',5'-Cyclic AMP; (S)-Ureidoglycolate; alpha-D-Ribose 1-phosphate; Xanthosine 5'-phosphate; XTP; Oxalureate; 3',5'-Cyclic GMP; Guanosine 3',5'-bis(diphosphate); P1,P4-Bis(5'-adenosyl)tetraphosphate; P1,P4-Bis(5'-guanosyl) tetraphosphate; dIDP; dITP; 3'-AMP; Oxamate; Xanthosine; (S)-Ureidoglycine; (R)(-)-Allantoin; (S)-Allantoin; 2',3'-Cyclic AMP; N-Formiminoglycine; 5-Phosphoribosylamine; Aminoimidazole ribotide; Adenosine tetraphosphate; Inosine 5'-tetraphosphate; N6-(1,2-Dicarboxyethyl)-AMP; 5'-Phosphoribosylglycinamide; 5-Amino-4-imidazolecarboxyamide; 5'-Phosphoribosyl-N-formylglycinamide; P1,P4-Bis(5'-xanthosyl) tetraphosphate; Guanosine 3'-diphosphate 5'-triphosphate; 2-(Formamido)-N1-(5'-phosphoribosyl)acetamidine; 1-(5'-Phosphoribosyl)-5-amino-4-imidazolecarboxamide; 1-(5'-Phosphoribosyl)-5-formamido-4-imidazolecarboxamide; 1-(5-Phospho-D-ribosyl)-5-amino-4-imidazolecarboxylate; 1-(5'-Phosphoribosyl)-5-amino-4-(N-succinocarboxamide)-imidazole; 5-Aminoimidazole; Deoxyinosine; Urate-3-ribonucleoside; 5-Ureido-4-imidazole carboxylate; 5-Amino-4-imidazole carboxylate; Acetyl adenylate; Guanosine 3'-phosphate; 2',3'-Cyclic GMP; Imidazolone; 2'-Deoxyinosine 5'-phosphate; P1,P3-Bis(5'-adenosyl) triphosphate; 5'-Benzoylphosphoadenosine; 5'-Butyrylphosphoinosine; 5-Hydroxyisourate; 5-Hydroxy-2-oxo-4-ureido-2,5-dihydro-1H-imidazole-5-carboxylate; 5-Carboxyamino-1-(5-phospho-D-ribosyl)imidazole; N6-Succino-2-amino-2'-deoxyadenylate; dZMP; dZDP; dZTP; 8-Hydroxyadenine; 2,8-Dihydroxyadenine

Modules complete in this genome
  De novo purine biosynthesis, PRPP + glutamine => IMP (M00048)
  Adenine ribonucleotide biosynthesis, IMP => ADP,ATP (M00049)
  Guanine ribonucleotide biosynthesis, IMP => GDP,GTP (M00050)
  Deoxyribonucleotide biosynthesis, ADP/GDP/CDP/UDP => dATP/dGTP/dCTP/dUTP (M00053)
  PRPP biosynthesis, ribose-5P => PRPP (M00005)
  Guanine ribonucleotide degradation, GMP => Urate (M00959)

Related pathways
  Pentose phosphate pathway; Arginine biosynthesis; Alanine, aspartate and glutamate metabolism; Glycine, serine and threonine metabolism; Histidine metabolism; Glyoxylate and dicarboxylate metabolism; Thiamine metabolism; Riboflavin metabolism; Folate biosynthesis
